Organism: Panicum hallii ("FIL2")

Inferred computationally, by protein orthology, from the curated rice pathway; names of forms and residue numbers follow that pathway's proteins.

Steps in order:

Reaction 1: L-serine->ethanolamine+CO2
Inputs: L-Ser
Outputs: ETA + CO2
Compartment: cytosol
Catalysed by: GQ55_1G256300, carboxy-lyase activity (EC 4.1.1)
Where:
  L-Ser = L-serine zwitterion
  ETA = ethanolaminium(1+)
Followed by: step 2

Reaction 2: ethanolamine+ATP->phosphoryl-ethanolamine+ADP
Inputs: ETA + ATP
Outputs: PETA + ADP
Compartment: cytosol
Catalysed by: Ethanolamine kinase, ethanolamine kinase activity (EC 2.7.1.82)
Where:
  PETA = O-phosphoethanolamine
  Ethanolamine kinase = any of GQ55_3G190200, GQ55_5G180600, GQ55_5G504500, GQ55_2G266900
Followed by: step 3

Reaction 3: phosphoryl-ethanolamine+SAM->N-methylethanolamine phosphate+SAH
Inputs: PETA + AdoMet
Outputs: N-methylethanolamine phosphate + AdoHcy
Compartment: cytosol
Where:
  AdoMet = S-adenosyl-L-methionine zwitterion
  AdoHcy = S-adenosyl-L-homocysteine zwitterion
Followed by: step 4

Reaction 4: N-methylethanolamine phosphate+SAM->N-dimethylethanolamine phosphate+SAH
Inputs: N-methylethanolamine phosphate + AdoMet
Outputs: N,N-dimethylethanolamine phosphate + AdoHcy
Compartment: cytosol
Catalysed by: Phosphoethanolamine N-methyltransferase, phosphoethanolamine N-methyltransferase activity (EC 2.1.1.103)
Where:
  Phosphoethanolamine N-methyltransferase = any of GQ55_3G182700, Homologues of Phosphoethanolamine N-methyltransferase
  Homologues of Phosphoethanolamine N-methyltransferase = any of GQ55_5G195300, GQ55_5G195200
Followed by: step 5

Reaction 5: N-dimethylethanolamine phosphate+SAM->phosphoryl-choline+SAH
Inputs: N,N-dimethylethanolamine phosphate + AdoMet
Outputs: ChoP + AdoHcy
Compartment: cytosol
Where:
  ChoP = phosphocholine

Participating genes (8): GQ55_1G256300, GQ55_2G266900, GQ55_3G182700, GQ55_3G190200, GQ55_5G180600, GQ55_5G195200, GQ55_5G195300, GQ55_5G504500

Name of the pathway: Choline biosynthesis I
Plant Reactome R-PHA-1119556; GO: choline biosynthetic process (GO:0042425)

Part of: Fatty acid and lipid metabolism